Organism: Acer truncatum
Source: MapMan bin assignment (PLAZA 5.0)

Genes assigned to this bin (1):
- Atru.chr4.1897

MapMan bin: Chromatin organisation > DNA methylation > RNA-directed DNA methylation (RdDM) pathway > methyl-DNA-binding factor (SUVH2/9)
Identifier: 12.5.1.1
Parent bin: Chromatin organisation > DNA methylation > RNA-directed DNA methylation (RdDM) pathway
